Organism: Megamonas hypermegale NCTC10570, genome GCF_900187035.1 (Negativicutes); 3 of 8 orthologous groups of one pathway present.

- PdxB, 4-phosphoerythronate dehydrogenase (COG1052; EC 1.1.1.290): CKV65_RS06455 (WP_027889852.1, 327 aa)
- dxs, Deoxyxylulose-5-phosphate synthase (COG1154; EC 2.2.1.7): CKV65_RS03545 (WP_027889636.1, 628 aa)
- pdxK, Pyridoxal/pyridoxine/pyridoxamine kinase (COG2240; EC 2.7.1.35): CKV65_RS10575 (WP_027889472.1, 274 aa)
Not found in this genome: pdxA (COG1995), pdxJ (COG0854), pdxH (COG0259), SNZ1 (COG0214), SNZ2 (COG0311)

Pathway or system: Pyridoxal phosphate biosynthesis.
